MapMan bin: Lipid metabolism > phytosterol biosynthesis > phytosterol C4-demethylation complex > methylsterol monooxygenase component SMO1
Species: Zostera marina
Database: MapMan bin assignment (PLAZA 5.0)
Identifier: 5.5.2.1
Parent bin: Lipid metabolism > phytosterol biosynthesis > phytosterol C4-demethylation complex

Genes assigned to this bin (1):
- Zosma02g06350
